# Arginine and proline metabolism - Methanobrevibacter smithii
KEGG pathway msi00330
Organism: Methanobrevibacter smithii (Prokaryotes > Archaea > Methanobacteriota > Methanobrevibacter)
Derived from the reference map by orthology, which does not show that the pathway is active here.
Class: Metabolism > Amino acid metabolism

Polyamine biosynthesis, arginine => agmatine => putrescine => spermidine (module M00133, partly present)
1. L-Arginine => Agmatine. L-Arginine <=> Agmatine + CO2 (R00566, EC 4.1.1.19). Catalysed by arginine decarboxylase: Msm_0878.
2. Agmatine => Putrescine. Agmatine + H2O <=> Putrescine + Urea (R01157, EC 3.5.3.11). Catalysed by agmatinase: Msm_0876.
3. New starting compound: S-Adenosyl-L-methionine => S-Adenosylmethioninamine. Reaction R00178. No gene is listed for this step.
4. S-Adenosylmethioninamine + Putrescine => Spermidine. Reaction R01920. No gene is listed for this step.

Further reactions
- Creatinine => N-Methylhydantoin. Creatinine + H2O <=> N-Methylhydantoin + Ammonia (R02922, EC 3.5.4.21). Catalysed by cytosine/creatinine deaminase: Msm_1386.
- L-erythro-4-Hydroxyglutamate => (4R)-4-Hydroxy-2-oxoglutarate. L-erythro-4-Hydroxyglutamate + 2-Oxoglutarate <=> (4R)-4-Hydroxy-2-oxoglutarate + L-Glutamate (R05052, EC 2.6.1.1). Catalysed by aspartate aminotransferase: Msm_0788, Msm_0610.
